Organism: Raphanus raphanistrum
Source: PlantRegMap
Method: promoter scan with the factor's binding motif, no further support

Genes with the motif in their promoter (730):
RrC10009_p1, RrC10019_p1, RrC10090_p1, RrC10101_p1, RrC10116_p1, RrC10125_p1, RrC10127_p4, RrC1013_p6, RrC1013_p7, RrC1014_p4, RrC1016_p4, RrC10185_p2, RrC1020_p2, RrC1024_p2, RrC10316_p1, RrC1037_p3, RrC10390_p1, RrC10398_p1, RrC1042_p3, RrC10467_p1, RrC104_p4, RrC10550_p1, RrC1064_p3, RrC1064_p4, RrC10654_p1,
RrC1067_p1, RrC1071_p2, RrC10792_p2, RrC10803_p1, RrC10810_p1, RrC1086_p2, RrC10882_p1, RrC1093_p3, RrC1100_p3, RrC11044_p1, RrC1108_p2, RrC1115_p4, RrC1137_p2, RrC11388_p1, RrC11415_p2, RrC11431_p1, RrC1150_p3, RrC11510_p1, RrC1156_p6, RrC11615_p1, RrC11624_p1, RrC11663_p1, RrC11666_p2, RrC11700_p1, RrC11794_p1,
RrC1180_p3, RrC11868_p1, RrC11937_p2, RrC11947_p2, RrC11971_p1, RrC11_p12, RrC12000_p1, RrC12029_p1, RrC1206_p4, RrC12120_p1, RrC12181_p1, RrC12199_p2, RrC12217_p2, RrC1228_p2, RrC12312_p1, RrC1233_p8, RrC12384_p2, RrC12415_p1, RrC1246_p6, RrC12506_p1, RrC12512_p1, RrC1251_p2, RrC1256_p3, RrC125_p4, RrC12608_p1,
RrC12641_p1, RrC12661_p1, RrC12757_p3, RrC127_p2, RrC12838_p1, RrC1283_p5, RrC1289_p2, RrC1289_p3, RrC1301_p4, RrC130_p4, RrC1313_p4, RrC13190_p1, RrC131_p1, RrC13264_p1, RrC1326_p3, RrC1328_p6, RrC1336_p2, RrC13378_p1, RrC13389_p1, RrC1348_p1, RrC1351_p6, RrC13529_p1, RrC1359_p3, RrC135_p5, RrC1361_p2,
RrC13634_p1, RrC136_p9, RrC1371_p3, RrC13758_p1, RrC13767_p2, RrC1379_p2, RrC1389_p3, RrC13986_p1, RrC14034_p1, RrC1407_p4, RrC14115_p1, RrC14141_p1, RrC14175_p2, RrC14191_p2, RrC14224_p2, RrC14225_p1, RrC14426_p1, RrC14432_p2, RrC1446_p2, RrC14652_p1, RrC1476_p5, RrC14786_p1, RrC1482_p4, RrC148_p7, RrC1497_p1,
RrC1501_p4, RrC1503_p5, RrC1504_p5, RrC15095_p1, RrC15209_p1, RrC1520_p1, RrC15245_p2, RrC1526_p3, RrC1528_p3, RrC15309_p2, RrC15348_p1, RrC15351_p1, RrC1537_p1, RrC154_p9, RrC15596_p1, RrC15601_p1, RrC15676_p1, RrC1574_p3, RrC15765_p2, RrC1580_p4, RrC1581_p2, RrC15895_p2, RrC1594_p2, RrC15979_p1, RrC15_p15,
RrC1605_p2, RrC16073_p1, RrC16076_p1, RrC1615_p4, RrC16188_p2, RrC16189_p1, RrC16239_p1, RrC16370_p1, RrC16452_p1, RrC16487_p2, RrC16491_p1, RrC16560_p1, RrC16623_p2, RrC1668_p7, RrC16779_p2, RrC1678_p2, RrC16821_p1, RrC16946_p1, RrC1695_p1, RrC16966_p1, RrC16999_p1, RrC169_p11, RrC1700_p2, RrC17090_p1, RrC17121_p1,
RrC1721_p6, RrC172_p7, RrC1733_p3, RrC17419_p1, RrC17479_p1, RrC1749_p2, RrC174_p4, RrC17511_p1, RrC1752_p1, RrC1756_p2, RrC17717_p1, RrC17860_p1, RrC178_p9, RrC1798_p5, RrC1804_p7, RrC1805_p4, RrC1821_p1, RrC18258_p2, RrC1825_p2, RrC18282_p1, RrC1829_p3, RrC1835_p1, RrC1837_p2, RrC183_p6, RrC18423_p1,
RrC1843_p1, RrC1865_p1, RrC1871_p5, RrC187_p6, RrC18811_p1, RrC1883_p2, RrC1885_p2, RrC18878_p1, RrC188_p7, RrC18922_p1, RrC1894_p1, RrC1897_p5, RrC18_p1, RrC18_p4, RrC190_p8, RrC1915_p1, RrC1922_p4, RrC192_p10, RrC1937_p3, RrC19435_p2, RrC19684_p1, RrC196_p8, RrC19761_p2, RrC199_p1, RrC1_p8,
RrC20059_p1, RrC20059_p2, RrC20104_p1, RrC20208_p2, RrC2035_p1, RrC2046_p1, RrC20531_p1, RrC20605_p1, RrC20639_p1, RrC2067_p2, RrC2068_p3, RrC2068_p4, RrC2071_p1, RrC2075_p5, RrC20864_p1, RrC20870_p1, RrC2093_p3, RrC2093_p4, RrC2097_p2, RrC209_p4, RrC21000_p1, RrC21035_p1, RrC2107_p9, RrC2108_p2, RrC2118_p3,
RrC211_p6, RrC21327_p1, RrC2137_p3, RrC2137_p4, RrC21389_p1, RrC213_p3, RrC21450_p1, RrC21465_p1, RrC2146_p1, RrC21502_p1, RrC21587_p1, RrC21645_p1, RrC2174_p2, RrC2181_p6, RrC21973_p1, RrC22003_p1, RrC2205_p1, RrC2213_p2, RrC2218_p3, RrC22240_p1, RrC2241_p4, RrC22442_p1, RrC2245_p1, RrC22476_p1, RrC2249_p1,
RrC2249_p3, RrC22500_p1, RrC22732_p1, RrC2283_p3, RrC22858_p1, RrC228_p9, RrC22913_p1, RrC2294_p3, RrC2298_p2, RrC22_p12, RrC22_p2, RrC23003_p1, RrC2331_p1, RrC233_p10, RrC2341_p3, RrC235_p1, RrC2363_p5, RrC23_p11, RrC23_p4, RrC24034_p1, RrC2445_p5, RrC2446_p2, RrC2461_p1, RrC2481_p3, RrC2483_p1,
RrC2483_p3, RrC24_p4, RrC25258_p1, RrC2544_p1, RrC25463_p1, RrC25550_p1, RrC25570_p1, RrC2558_p1, RrC2560_p1, RrC2561_p1, RrC2564_p1, RrC2568_p1, RrC257_p1, RrC2600_p2, RrC2600_p6, RrC2615_p3, RrC2620_p2, RrC26516_p1, RrC2655_p2, RrC2658_p1, RrC26613_p1, RrC2661_p1, RrC2666_p2, RrC2671_p3, RrC26860_p1,
RrC2688_p1, RrC269_p2, RrC269_p3, RrC2700_p2, RrC270_p3, RrC27131_p1, RrC2713_p1, RrC2713_p5, RrC2715_p1, RrC27214_p1, RrC2736_p2, RrC27577_p1, RrC27608_p1, RrC2763_p4, RrC27695_p1, RrC27713_p1, RrC27714_p1, RrC2779_p2, RrC2788_p2, RrC28178_p1, RrC28291_p1, RrC28424_p1, RrC2860_p6, RrC2861_p1, RrC28733_p1,
RrC28815_p1, RrC2886_p2, RrC28_p12, RrC2908_p3, RrC291_p3, RrC291_p4, RrC29242_p1, RrC2931_p2, RrC2950_p4, RrC29517_p1, RrC296_p2, RrC29848_p1, RrC29948_p1, RrC299_p3, RrC299_p4, RrC29_p12, RrC301_p4, RrC302_p6, RrC30333_p1, RrC304_p3, RrC30516_p1, RrC3057_p1, RrC3075_p1, RrC30762_p1, RrC30783_p1,
RrC30924_p1, RrC3093_p2, RrC3094_p2, RrC3103_p4, RrC3114_p3, RrC31350_p1, RrC314_p10, RrC3153_p3, RrC3154_p2, RrC31751_p1, RrC3180_p3, RrC3208_p2, RrC320_p4, RrC3213_p6, RrC324_p1, RrC3253_p5, RrC3254_p3, RrC32558_p1, RrC3264_p1, RrC32957_p1, RrC329_p2, RrC3309_p1, RrC331_p1, RrC3362_p4, RrC33719_p1,
RrC3393_p4, RrC33_p4, RrC342_p6, RrC342_p9, RrC3435_p3, RrC3445_p1, RrC3487_p2, RrC348_p5, RrC348_p6, RrC3497_p1, RrC353_p2, RrC3540_p2, RrC3540_p3, RrC3541_p1, RrC3548_p1, RrC354_p5, RrC358_p5, RrC36009_p1, RrC3607_p1, RrC3633_p1, RrC365_p13, RrC3672_p4, RrC3676_p2, RrC367_p4, RrC367_p5,
RrC3695_p1, RrC3735_p7, RrC3752_p4, RrC3757_p1, RrC375_p2, RrC3789_p1, RrC3796_p3, RrC37_p9, RrC3804_p4, RrC3806_p1, RrC3808_p1, RrC380_p10, RrC380_p9, RrC38182_p1, RrC3826_p3, RrC3861_p2, RrC38660_p1, RrC38714_p1, RrC3872_p1, RrC3894_p2, RrC3908_p6, RrC3962_p2, RrC3999_p3, RrC3_p2, RrC4022_p1,
RrC4022_p2, RrC4022_p4, RrC4039_p3, RrC4086_p1, RrC4096_p3, RrC40_p5, RrC41194_p1, RrC411_p2, RrC4126_p4, RrC413_p2, RrC413_p7, RrC4157_p2, RrC41747_p1, RrC4178_p3, RrC4193_p1, RrC4193_p3, RrC4195_p5, RrC4249_p1, RrC4252_p2, RrC4257_p2, RrC426_p1, RrC4285_p2, RrC4289_p3, RrC4292_p1, RrC4292_p2,
RrC429_p1, RrC4300_p2, RrC4318_p2, RrC4346_p3, RrC4379_p3, RrC4379_p4, RrC439_p5, RrC43_p15, RrC445_p5, RrC4488_p2, RrC4499_p2, RrC44_p3, RrC4505_p2, RrC4526_p2, RrC4526_p3, RrC4541_p4, RrC4573_p1, RrC4577_p4, RrC4584_p4, RrC46259_p1, RrC4649_p3, RrC4658_p1, RrC4665_p2, RrC4692_p1, RrC4697_p2,
RrC4724_p3, RrC4753_p2, RrC47_p8, RrC4824_p1, RrC4834_p4, RrC4846_p5, RrC4849_p1, RrC4879_p3, RrC487_p4, RrC4881_p1, RrC4888_p2, RrC4934_p1, RrC4939_p3, RrC493_p4, RrC4945_p2, RrC494_p3, RrC4981_p4, RrC498_p3, RrC4995_p1, RrC499_p4, RrC5000_p2, RrC504_p6, RrC5062_p1, RrC5063_p2, RrC506_p5,
RrC508_p6, RrC510_p1, RrC5135_p2, RrC5135_p3, RrC5145_p1, RrC5189_p1, RrC5196_p1, RrC519_p4, RrC520_p1, RrC5213_p1, RrC5253_p1, RrC5312_p1, RrC5365_p4, RrC542_p2, RrC54374_p1, RrC5485_p1, RrC54_p2, RrC5504_p1, RrC5504_p2, RrC5540_p4, RrC5545_p2, RrC55_p7, RrC56176_p1, RrC565_p7, RrC567_p4,
RrC5710_p1, RrC57167_p1, RrC5725_p1, RrC573_p4, RrC5756_p4, RrC580_p7, RrC581_p3, RrC5823_p1, RrC5839_p1, RrC5839_p4, RrC585_p4, RrC591_p10, RrC5927_p3, RrC5927_p4, RrC5935_p2, RrC595_p5, RrC595_p6, RrC6026_p2, RrC6051_p3, RrC6051_p4, RrC606_p11, RrC6098_p2, RrC6132_p1, RrC6187_p1, RrC6232_p1,
RrC6242_p2, RrC6265_p1, RrC6274_p1, RrC628_p6, RrC629_p9, RrC6325_p3, RrC6339_p1, RrC6339_p2, RrC63447_p1, RrC6347_p1, RrC6418_p1, RrC641_p2, RrC6448_p1, RrC65_p1, RrC6606_p1, RrC660_p4, RrC6610_p3, RrC6639_p1, RrC6664_p3, RrC6691_p2, RrC66_p5, RrC6759_p3, RrC6786_p3, RrC6833_p1, RrC6849_p3,
RrC6855_p3, RrC6856_p1, RrC685_p6, RrC6872_p2, RrC687_p4, RrC689_p6, RrC6915_p1, RrC6928_p2, RrC6937_p1, RrC6947_p1, RrC6947_p3, RrC694_p2, RrC6975_p1, RrC6982_p2, RrC7048_p2, RrC7075_p1, RrC70_p4, RrC7100_p2, RrC7169_p1, RrC7181_p1, RrC7228_p2, RrC7248_p2, RrC724_p1, RrC724_p7, RrC7270_p2,
RrC7303_p3, RrC7336_p1, RrC733_p5, RrC7345_p2, RrC7470_p1, RrC7511_p2, RrC7516_p2, RrC7542_p1, RrC757_p1, RrC763_p2, RrC764_p5, RrC765_p1, RrC7671_p1, RrC7717_p1, RrC7750_p2, RrC7770_p3, RrC7779_p2, RrC7787_p1, RrC779_p1, RrC781_p2, RrC7837_p2, RrC783_p2, RrC784_p1, RrC7852_p4, RrC7884_p1,
RrC791_p1, RrC7921_p1, RrC793_p2, RrC797_p4, RrC797_p6, RrC7981_p1, RrC8030_p2, RrC8057_p2, RrC80_p4, RrC8174_p2, RrC8224_p1, RrC8230_p1, RrC8231_p1, RrC8231_p3, RrC824_p6, RrC8258_p1, RrC8259_p1, RrC8307_p1, RrC8355_p1, RrC8378_p3, RrC8397_p2, RrC8439_p2, RrC8443_p1, RrC8581_p2, RrC859_p5,
RrC8678_p2, RrC867_p7, RrC86_p8, RrC8707_p2, RrC8723_p2, RrC8729_p1, RrC8748_p1, RrC8788_p1, RrC8807_p1, RrC8823_p2, RrC8824_p2, RrC8867_p1, RrC8905_p3, RrC8908_p1, RrC891_p5, RrC9026_p4, RrC9046_p2, RrC9077_p1, RrC908_p7, RrC909_p1, RrC909_p2, RrC9123_p2, RrC9124_p2, RrC912_p4, RrC919_p1,
RrC9201_p2, RrC9205_p3, RrC9301_p2, RrC9317_p1, RrC9365_p2, RrC938_p4, RrC9409_p1, RrC9477_p1, RrC947_p4, RrC951_p6, RrC953_p3, RrC9558_p1, RrC956_p1, RrC9573_p1, RrC9598_p1, RrC9653_p1, RrC9682_p2, RrC9688_p1, RrC969_p9, RrC971_p5, RrC973_p5, RrC9818_p1, RrC9847_p1, RrC986_p1, RrC9883_p1,
RrC9903_p2, RrC9906_p2, RrC9933_p1, RrC996_p3, RrC9_p12

Regulon: RrC945_p1 targets
